EMBL GEMs Desulfovibrio frigidus DSM 17176: Fatty Acid Metabolism
Organism: Desulfovibrio frigidus DSM 17176
5 reactions.
The model file names no subsystems; reactions are grouped by the subsystem or pathway that their identifiers have in BiGG, VMH, KEGG or MetaCyc, so a group may be only a fragment of its pathway.

1. FAO10
   ATP + 9 CoA + 7 FAD + 8 H2O + 8 NAD+ + Octadecenoate (n-C18:1) => 9 Acetyl-CoA + AMP + 7 FADH2 + 8 H+ + 8 NADH + Diphosphate  (cytosol)

2. PLIPA1E160, EC 3.1.1.32
   H2O + Phosphatidylethanolamine (dihexadecanoyl, n-C16:0) => 2-Acyl-sn-glycero-3-phosphoethanolamine (n-C16:0) + H+ + Hexadecanoate (n-C16:0)  (cytosol)

3. Fatty acid oxidation (n-C16:0) (FAO2)
   ATP + 8 CoA + 7 FAD + 7 H2O + Hexadecanoate (n-C16:0) + 7 NAD+ => 8 Acetyl-CoA + AMP + 7 FADH2 + 7 H+ + 7 NADH + Diphosphate  (cytosol)

4. PLIPA1E180, EC 3.1.1.32
   H2O + Phosphatidylethanolamine (dioctadecanoyl, n-C18:0) => 2-Acyl-sn-glycero-3-phosphoethanolamine (n-C18:0) + H+ + Octadecanoate (n-C18:0)  (cytosol)

5. Fatty acid oxidation (octadecanoate) (FAO3)
   ATP + 9 CoA + 8 FAD + 8 H2O + 8 NAD+ + Octadecanoate (n-C18:0) => 9 Acetyl-CoA + AMP + 8 FADH2 + 8 H+ + 8 NADH + Diphosphate  (cytosol)